IMP biosynthesis via salvage pathway in Bifidobacterium vansinderenii

Class: Purine metabolism. Proteins placed by automatic annotation (unreviewed entries).

Sub-pathway: IMP from hypoxanthine
Step 1 of 1: hypoxanthine phosphoribosyltransferase (EC 2.4.2.8). Genes: Tam10B_0998 (A0A229VYV2)
  GMP + diphosphate = guanine + 5-phospho-alpha-D-ribose 1-diphosphate [RHEA:25424]
  IMP + diphosphate = hypoxanthine + 5-phospho-alpha-D-ribose 1-diphosphate [RHEA:17973]
